Cell cycle - yeast - Talaromyces marneffei
KEGG pathway tmf04111
Organism: Talaromyces marneffei (Eukaryotes > Fungi > Ascomycetes > Eurotiomycetes)
Genes are placed on KEGG's reference pathway by orthology. The organism may not use every step.
Class: Cellular Processes > Cell growth and death

Mitotic cell cycle progression is accomplished through a reproducible sequence of events, DNA replication (S phase) and mitosis (M phase) separated temporally by gaps (G1 and G2 phases). G1, S, and G2 phases are collectively known as interphase. In yeast Cdc28 is the catalytic subunit of the cyclin-dependent kinase (CDK). At G1 phase Cdc28 associates with G1-cyclins Cln1 to Cln3, while B-type cyclins Clb1 to Clb6 regulate Cdc28 during S, G2, and M phases. Cln3/Cdc28 activity is required for cells to pass through 'start', the commitment point in G1. When Cln3/Cdc28 accumulates more than a certain threshold, SBF (Swi4/Swi6) and MBF (Mbp1/Swi6) are activated, promoting transcription of Cln1, Cln2, and other genes required for S-phase progression. Cln1 and Cln2 interacting with Cdc28 promote activation of B-type cyclin associated CDK, which drives DNA replication and entry into mitosis. Specifically, Cdc28 association with Clb2 and Clb1 promotes entry into mitosis. Cells suffering from DNA damage, spindle misorientation, or spindle assembly defect do not undergo the metaphase-anaphase transition for chromosome segregation and fail to exit from mitosis. The spindle assembly checkpoint activates Mad2, which in turn prevents chromosome segregation by inhibiting degradation of the securin Pds1. Moreover, Pds1 is phosphorylated and stabilized in response to DNA damage in a Chk1-dependent manner. The spindle checkpoint is also involved in the Cdc14 release from the nucleolus. Cdc14 dephosphorylates Swi5, Sic1, and Cdh1, leading to inhibition of Cdc28 and degradation of cyclin required for mitotic exit.

## Interactions and regulation (reference wiring, genes placed by orthology)
* EYB26_009876 [TTK] activates EYB26_002881 [MAD1] by phosphorylation.
* EYB26_002881 [MAD1] dissociates from the complex of EYB26_009928 [MAD2] + EYB26_006069 [CDC20].
* The complex of EYB26_009928 [MAD2] + EYB26_006069 [CDC20] activates the complex of EYB26_009928 [MAD2] + EYB26_006069 [CDC20] + EYB26_002038 [BUB3].
* The complex of EYB26_009928 [MAD2] + EYB26_006069 [CDC20] + EYB26_002038 [BUB3] inhibits the complex of EYB26_009027 [APC1] group (EYB26_009027 [APC1], EYB26_005746 [APC3], EYB26_002748 [APC4], EYB26_008999 [APC5], EYB26_004138 [APC6], EYB26_004157 [APC8], EYB26_002758 [APC10], EYB26_000099 [APC11]) + EYB26_006069 [CDC20].
* The complex of EYB26_009027 [APC1] group + EYB26_006069 [CDC20] inhibits EYB26_009858 [CDH1] by ubiquitination.
* EYB26_005217 [HRAD1] binds EYB26_007629 [HRAD17].
* The complex of EYB26_004548 [SKP1]/EYB26_002952 [CUL1]/EYB26_004703 [RBX1] + EYB26_003867 [CDC4]/EYB26_007332 [CDC4] inhibits EYB26_005573 [CDC6] by ubiquitination.
* EYB26_005573 [CDC6] binds EYB26_005457 [ORC1] group (EYB26_005457 [ORC1], EYB26_004432 [ORC2], EYB26_007668 [ORC3], EYB26_003565 [ORC4], EYB26_007021 [ORC5], EYB26_002047 [ORC6]).
* EYB26_005457 [ORC1] group binds EYB26_004146 [MCM5] group (EYB26_004146 [MCM5], EYB26_005546 [MCM7], EYB26_001359 [MCM4], EYB26_000344 [MCM2], EYB26_008191 [MCM3], EYB26_001818 [MCM6]).
* The complex of EYB26_005901 [BUB1] + EYB26_002038 [BUB3] activates EYB26_006069 [CDC20] by phosphorylation.
* EYB26_002038 [BUB3] activates the complex of EYB26_009928 [MAD2] + EYB26_006069 [CDC20] + EYB26_002038 [BUB3].
* EYB26_005601 [CHEK2] inhibits EYB26_004542 [RFX1_2_3] and EYB26_009634 [TUP1].
* EYB26_005886 [CDC28] acts indirectly on EYB26_008236 [PCL1].
* EYB26_005886 [CDC28] activates EYB26_005573 [CDC6] by phosphorylation.
* EYB26_005912 [MIH1] activates EYB26_005886 [CDC28] by dephosphorylation.
* EYB26_007648 [CKS1] binds EYB26_005886 [CDC28].
* EYB26_008469 [ESP1] inhibits the complex of EYB26_000669 [SMC3] + EYB26_001350 [SCC1] + EYB26_002267 [STAG1_2].
* EYB26_008558 [BUB2] inhibits EYB26_001897 [TEM1].
* EYB26_001276 [PHO81] is linked to Orthophosphate (relation type not given).
* EYB26_006091 [CDC45] binds EYB26_004146 [MCM5] group.
* The complex of EYB26_001472 [DBF4] + EYB26_009109 [CDC7] activates EYB26_004146 [MCM5] group by phosphorylation.
* The complex of EYB26_004548 [SKP1]/EYB26_002952 [CUL1]/EYB26_004703 [RBX1] + EYB26_000674 [MET30] inhibits EYB26_005649 [SWE1] by ubiquitination.
* EYB26_005649 [SWE1] inhibits the complex of EYB26_005886 [CDC28] + EYB26_005432 [CLB2] by phosphorylation.
* The complex of EYB26_005886 [CDC28] + EYB26_005432 [CLB2] inhibits EYB26_000804 [SWI5] by phosphorylation.
* EYB26_001538 [PRMT5] inhibits EYB26_005649 [SWE1] by phosphorylation.
* The complex of EYB26_009027 [APC1] group + EYB26_009858 [CDH1] inhibits EYB26_005432 [CLB2] by ubiquitination.
* EYB26_007302 [MOB1] activates EYB26_009304 [CDC14] by phosphorylation.
* EYB26_009304 [CDC14] activates EYB26_009858 [CDH1] and EYB26_000804 [SWI5] by dephosphorylation.

## Genes
* EYB26_005886: uncharacterized protein [K04563; EC 2.7.11.22]
* EYB26_005573: uncharacterized protein [K02213]
* EYB26_005457: uncharacterized protein [K02603]
* EYB26_004432: uncharacterized protein [K02604]
* EYB26_007668: uncharacterized protein [K02605]
* EYB26_003565: uncharacterized protein [K02606]
* EYB26_007021: uncharacterized protein [K02607]
* EYB26_002047: uncharacterized protein [K02608]
* EYB26_000344: uncharacterized protein [K02540; EC 5.6.2.3]
* EYB26_008191: uncharacterized protein [K02541; EC 5.6.2.3]
* EYB26_001359: uncharacterized protein [K02212; EC 5.6.2.3]
* EYB26_004146: uncharacterized protein [K02209; EC 5.6.2.3]
* EYB26_001818: uncharacterized protein [K02542; EC 5.6.2.3]
* EYB26_005546: uncharacterized protein [K02210; EC 5.6.2.3]
* EYB26_009109: uncharacterized protein [K02214; EC 2.7.11.1]
* EYB26_001472: uncharacterized protein [K02309]
* EYB26_006091: uncharacterized protein [K06628]
* EYB26_000327: uncharacterized protein [K12412]
* EYB26_003904: uncharacterized protein [K04371; EC 2.7.11.24]
* EYB26_009027: uncharacterized protein [K03348]
* EYB26_005746: uncharacterized protein [K03350]
* EYB26_002748: uncharacterized protein [K03351]
* EYB26_008999: uncharacterized protein [K03352]
* EYB26_004138: uncharacterized protein [K03353]
* EYB26_004157: uncharacterized protein [K03355]
* EYB26_002758: uncharacterized protein [K03357]
* EYB26_000099: uncharacterized protein [K03358]
* EYB26_006069: uncharacterized protein [K03363]
* EYB26_004548: uncharacterized protein [K03094]
* EYB26_002952: uncharacterized protein [K03347]
* EYB26_004703: uncharacterized protein [K03868; EC 2.3.2.32]
* EYB26_000879: uncharacterized protein [K03360]
* EYB26_003867: uncharacterized protein [K03361]
* EYB26_007332: uncharacterized protein [K03361]
* EYB26_008236: uncharacterized protein [K06656]
* EYB26_001276: uncharacterized protein [K06653]
* EYB26_009876: uncharacterized protein [K08866; EC 2.7.12.1]
* EYB26_002881: uncharacterized protein [K06679]
* EYB26_009928: uncharacterized protein [K02537]
* EYB26_005901: uncharacterized protein [K02178; EC 2.7.11.1]
* EYB26_002038: uncharacterized protein [K02180]
* EYB26_003894: uncharacterized protein [K02307]
* EYB26_003859: uncharacterized protein [K02216; EC 2.7.11.1]
* EYB26_008469: uncharacterized protein [K02365; EC 3.4.22.49]
* EYB26_009410: uncharacterized protein [K04354]
* EYB26_002019: uncharacterized protein [K04382; EC 3.1.3.16]
* EYB26_000940: uncharacterized protein [K03456]
* EYB26_008558: uncharacterized protein [K02179]
* EYB26_001897: uncharacterized protein [K06682]
* EYB26_007302: uncharacterized protein [K06685]
* EYB26_009304: uncharacterized protein [K06639; EC 3.1.3.16, 3.1.3.48]
* EYB26_000804: uncharacterized protein [K09202]
* EYB26_009858: uncharacterized protein [K03364]
* EYB26_005432: uncharacterized protein [K23469]
* EYB26_005912: uncharacterized protein [K02555; EC 3.1.3.48]
* EYB26_007648: uncharacterized protein [K02219]
* EYB26_005649: uncharacterized protein [K03114; EC 2.7.11.1]
* EYB26_000674: uncharacterized protein [K10259]
* EYB26_000628: uncharacterized protein [K18669; EC 2.7.12.1]
* EYB26_001538: uncharacterized protein [K02516; EC 2.1.1.320]
* EYB26_005217: uncharacterized protein [K02830; EC 3.1.11.2]
* EYB26_007629: uncharacterized protein [K06662]
* EYB26_005009: uncharacterized protein [K11272]
* EYB26_005601: uncharacterized protein [K06641; EC 2.7.11.1]
* EYB26_004542: uncharacterized protein [K09173]
* EYB26_009634: uncharacterized protein [K06666]
* EYB26_000669: uncharacterized protein [K06669]
* EYB26_001350: uncharacterized protein [K06670]
* EYB26_002267: uncharacterized protein [K06671]
* EYB26_005817: uncharacterized protein [K06672]
* EYB26_003560: uncharacterized protein [K06674]
* EYB26_009385: uncharacterized protein [K06675]
* EYB26_005589: uncharacterized protein [K06676]
* EYB26_009108: uncharacterized protein [K06677]
* EYB26_004178: uncharacterized protein [K06678]
